Isopentenyl diphosphate biosynthesis via DXP pathway in Paenibacillus antri

Class: Isoprenoid biosynthesis. Proteins placed by automatic annotation (unreviewed entries).

Sub-pathway: isopentenyl diphosphate from 1-deoxy-D-xylulose 5-phosphate
Step 1 of 6: 1-deoxy-D-xylulose-5-phosphate reductoisomerase (EC 1.1.1.267). Genes: dxr (FE782_22680, A0A5R9G9R1)
  2-C-methyl-D-erythritol 4-phosphate + NADP(+) = 1-deoxy-D-xylulose 5-phosphate + NADPH + H(+) [RHEA:13717]
Step 2 of 6: 2-C-methyl-D-erythritol 4-phosphate cytidylyltransferase (EC 2.7.7.60). Genes: ispD (FE782_30280, A0A5R9G4S8)
  2-C-methyl-D-erythritol 4-phosphate + CTP + H(+) = 4-CDP-2-C-methyl-D-erythritol + diphosphate [RHEA:13429]
Step 3 of 6: 4-(cytidine 5'-diphospho)-2-C-methyl-D-erythritol kinase (EC 2.7.1.148). Genes: ispE (FE782_29680, A0A5R9GB13)
  4-CDP-2-C-methyl-D-erythritol + ATP = 4-CDP-2-C-methyl-D-erythritol 2-phosphate + ADP + H(+) [RHEA:18437]
Step 4 of 6: 2-C-methyl-D-erythritol 2,4-cyclodiphosphate synthase (EC 4.6.1.12). Genes: ispF (FE782_30275, A0A5R9FWY7)
  4-CDP-2-C-methyl-D-erythritol 2-phosphate = 2-C-methyl-D-erythritol 2,4-cyclic diphosphate + CMP [RHEA:23864]
Step 5 of 6: (E)-4-hydroxy-3-methylbut-2-enyl-diphosphate synthase (flavodoxin) (EC 1.17.7.3). Genes: ispG (FE782_04290, A0A5R9GGE3)
  (2E)-4-hydroxy-3-methylbut-2-enyl diphosphate + oxidized [flavodoxin] + H2O + 2 H(+) = 2-C-methyl-D-erythritol 2,4-cyclic diphosphate + reduced [flavodoxin] [RHEA:43604]
Step 6 of 6: 4-hydroxy-3-methylbut-2-enyl diphosphate reductase (EC 1.17.7.4). Genes: ispH (FE782_15575, A0A5R9GIX8)
  dimethylallyl diphosphate + 2 oxidized [2Fe-2S]-[ferredoxin] + H2O = (2E)-4-hydroxy-3-methylbut-2-enyl diphosphate + 2 reduced [2Fe-2S]-[ferredoxin] + 2 H(+) [RHEA:24825]
  isopentenyl diphosphate + 2 oxidized [2Fe-2S]-[ferredoxin] + H2O = (2E)-4-hydroxy-3-methylbut-2-enyl diphosphate + 2 reduced [2Fe-2S]-[ferredoxin] + 2 H(+) [RHEA:24488]
